Pyruvate metabolism in Chloroflexus aggregans DSM 9485
Subsystem of EMBL GEMs Chloroflexus aggregans DSM 9485, a genome-scale metabolic model of Chloroflexus aggregans DSM 9485. It holds 8 reactions and 10 genes.
The model file names no subsystems; reactions are grouped by the subsystem or pathway that their identifiers have in BiGG, VMH, KEGG or MetaCyc, so a group may be only a fragment of its pathway.

1. Acetate kinase, EC 2.7.2.15
   Acetate + ATP <-> Acetyl phosphate + ADP  (cytosol)
   Genes: WP_015940989.1

2. Phosphotransacetylase, EC 2.3.1.8
   Acetyl-CoA + Phosphate <-> Acetyl phosphate + Coenzyme A  (cytosol)
   Genes: WP_015942515.1

3. Acetyl-CoA synthetase, EC 6.2.1.1
   Acetate + ATP + Coenzyme A -> Acetyl-CoA + AMP + Diphosphate  (cytosol)
   Genes: WP_012615560.1 or WP_015942085.1 or WP_015942470.1

4. Acetaldehyde dehydrogenase (acetylating), EC 1.2.1.10
   Acetaldehyde + Coenzyme A + Nicotinamide adenine dinucleotide <-> Acetyl-CoA + H+ + Nicotinamide adenine dinucleotide - reduced  (cytosol)
   Genes: WP_015940780.1

5. Aldose reductase (acetol)
   Acetol + H+ + Nicotinamide adenine dinucleotide phosphate - reduced -> (S)-Propane-1,2-diol + Nicotinamide adenine dinucleotide phosphate  (cytosol)

6. Pyruvate synthase
   Coenzyme A + 2 Flavodoxin semi oxidized + Pyruvate -> Acetyl-CoA + CO2 + 2 Flavodoxin reduced + H+  (cytosol)
   Genes: WP_015941362.1

7. Alcohol dehydrogenase  reverse rxn  acetaldehyde   ethanol, EC 1.1.1.71
   Acetaldehyde + H+ + Nicotinamide adenine dinucleotide - reduced -> Ethanol + Nicotinamide adenine dinucleotide  (cytosol)
   Genes: WP_015940478.1

8. Alcohol dehydrogenase (ethanol), EC 1.1.1.71
   Ethanol + Nicotinamide adenine dinucleotide <-> Acetaldehyde + H+ + Nicotinamide adenine dinucleotide - reduced  (cytosol)
   Genes: WP_012616030.1 or WP_015940478.1 or WP_015941161.1